AGORA2 Lactobacillus ruminis ERR2221355: Reactions with no subsystem
Organism: Lactobacillus ruminis ERR2221355
1 reaction.

reaction | equation | compartment | EC | gene rule | PMID
bio1 | 0.0030965 10-Formyltetrahydrofolate + 0.0030965 2-Demethylmenaquinone 8 + 0.0030965 5-Methyltetrahydrofolate + 0.0030965 acyl carrier protein + 0.025011 Peptidoglycan polymer (n subunits) + 0.0030965 Adenosylcobalamin + 0.42793 L-alanine + 0.0030965 S-Adenosyl-L-methionine + 0.2467 L-arginine + 0.20083 L-asparagine + 0.20083 L-aspartate + 40.1102 ATP + 0.0030965 calcium(2+) + 0.0030965 Chloride + 0.010648 cardiolipin (tetraoctadecanoyl, n-C18:0) + 0.010648 cardiolipin (14-methyl-hexadecanoyl, anteiso-C17) + 0.010648 cardiolipin (15-methyl-hexadecanoyl, iso-C17) + 0.0030965 Coenzyme A + 0.0030965 Co2+ + 0.084104 CTP + 0.0030965 Cu2+ + 0.076147 L-cysteine + 0.018012 dATP + 0.014032 dCTP + 0.014032 dGTP + DNA replication + 0.018012 dTTP + 0.0030965 Flavin adenine dinucleotide oxidized + 0.0030965 Fe2+ + 0.0030965 Fe3+ + 0.21909 L-glutamine + 0.21909 L-glutamate + 0.50987 Glycine + 0.001806 glycerol teichoic acid (n=45), linked, unsubstituted + 0.001806 glycerol teichoic acid (n=45), linked, D-ala substituted + 0.001806 glycerol teichoic acid (n=45), linked, glucose substituted + 0.0030965 Reduced glutathione + 0.13541 GTP + 35.5403 Water + 0.079264 L-histidine + 0.2418 L-isoleucine + 0.0030965 potassium + 0.37539 L-leucine + 0.28544 L-lysine + 0.1278 L-methionine + 0.0030965 magnesium + 0.0030965 Mn2+ + 0.0030965 Menaquinone 8 + 0.0030965 Nicotinamide adenine dinucleotide + 0.0030965 Nicotinamide adenine dinucleotide phosphate + 0.010648 phosphatidylethanolamine (dioctadecanoyl, n-C18:0) + 0.010648 Phosphatidylethanolamine (14-methyl-hexadecanoyl, anteiso-C17) + 0.010648 Phosphatidylethanolamine (15-methyl-hexadecanoyl, iso-C17) + 0.010648 Phosphatidylglycerol (dioctadecanoyl, n-C18:0) + 0.010648 Phosphatidylglycerol (14-methyl-hexadecanoyl, anteiso-C17) + 0.010648 Phosphatidylglycerol (15-methyl-hexadecanoyl, iso-C17) + 0.15452 L-phenylalanine + 0.0030965 Protoheme + 0.18435 L-proline + Protein biosynthesis + 0.0030965 Putrescine + 0.0030965 Pyridoxal 5-phosphate + 0.0030965 Ubiquinone-8 + 0.0030965 Riboflavin + RNA transcription + 0.17946 L-serine + 0.0030965 Siroheme + 0.0030965 sulfate + 0.0030965 Spermidine + 0.001885 minor teichoic acid (acetylgalactosamine glucose phosphate, n=30) + 0.001806 teichuronic acid (GlcA + GalNac, 45 repeating unit) + 0.0030965 5,6,7,8-Tetrahydrofolate + 0.0030965 Thiamine diphosphate + 0.21107 L-threonine + 0.047202 L-tryptophan + 0.12068 L-tyrosine + 0.025011 Undecaprenyl diphosphate + 0.001806 UDP-D-glucuronate + 0.090832 UTP + 0.35223 L-valine + 0.0030965 Zinc → 0.025011 Peptidoglycan polymer (n-1 subunits) + 40 ADP + 0.0030965 apoprotein + Produced biomass + 0.0030965 Cobinamide + 0.0030965 5,6-Dimethylbenzimidazole + 40 proton + 39.9969 hydrogenphosphate + 0.48461 Diphosphate | cytoplasm | - | - | -